Protein modification > glycosylation > C-linked glycosylation
Acer truncatum, MapMan bin assignment (PLAZA 5.0)

Identifier: 18.1.3
Parent bin: Protein modification > glycosylation
Child terms with annotated genes: Protein modification > glycosylation > C-linked glycosylation > C-glucosyltransferase (CGT) (2)

Protein modification > glycosylation > C-linked glycosylation > C-glucosyltransferase (CGT) (2):
Atru.chr11.1686, Atru.chr11.1687
